Glutathione metabolism in Sphingomonas zeae

Class: Sulfur metabolism. Proteins placed by automatic annotation (unreviewed entries).

Member: glutathione gamma-glutamate hydrolase (EC 3.4.19.13); gamma-glutamyltransferase (EC 2.3.2.2). Genes: ggt (HP438_08750, A0A7Y6EH21)
  an S-substituted glutathione + H2O = an S-substituted L-cysteinylglycine + L-glutamate [RHEA:59468]
  glutathione + H2O = L-cysteinylglycine + L-glutamate [RHEA:28807]
  an N-terminal (5-L-glutamyl)-[peptide] + an alpha-amino acid = 5-L-glutamyl amino acid + an N-terminal L-alpha-aminoacyl-[peptide] [RHEA:23904]
